Protein modification > glycosylation > N-linked glycosylation > oligosaccharyl transferase (OST) complex > component STT3
Zea mays, MapMan bin assignment (MapMan store resource 537)

Identifier: 18.1.1.5.7
Parent bin: Protein modification > glycosylation > N-linked glycosylation > oligosaccharyl transferase (OST) complex

Genes assigned to this bin (4):
LOC100279881 LOC100192699 LOC100217123 LOC100382512
